Organism: Salvia bowleyana
Source: MapMan bin assignment (PLAZA 5.0)

Genes assigned to this bin (1):
- SalBow4G0907

MapMan bin: Amino acid metabolism > degradation > arginine > urease accessory protein activities > urease accessory protein (ureF)
Identifier: 4.2.1.3.2
Parent bin: Amino acid metabolism > degradation > arginine > urease accessory protein activities
